Histidine metabolism - Chryseobacterium salivictor
KEGG pathway csal00340
Organism: Chryseobacterium salivictor (Prokaryotes > Bacteria > Bacteroidota > Chryseobacterium)
Genes are placed on KEGG's reference pathway by orthology. The organism may not use every step.
Only part of this genome's gene assignments is listed here.
Class: Metabolism > Amino acid metabolism

Histidine biosynthesis, PRPP => histidine (module M00026, complete in this genome)
1) 5-Phospho-alpha-D-ribose 1-diphosphate <=> 1-(5-Phospho-D-ribosyl)-ATP. 1-(5-Phospho-D-ribosyl)-ATP + Diphosphate <=> ATP + 5-Phospho-alpha-D-ribose 1-diphosphate (R01071, EC 2.4.2.17). Catalysed by ATP phosphoribosyltransferase: hisG (NBC122_02623).
2) 1-(5-Phospho-D-ribosyl)-ATP => Phosphoribosyl-AMP. 1-(5-Phospho-D-ribosyl)-ATP + H2O <=> Phosphoribosyl-AMP + Diphosphate (R04035, EC 3.6.1.31). Catalysed by phosphoribosyl-AMP cyclohydrolase / phosphoribosyl-ATP pyrophosphohydrolase: hisI (NBC122_02616).
3) Phosphoribosyl-AMP => 5-(5-Phospho-D-ribosylaminoformimino)-1-(5-phosphoribosyl)-imidazole-4-carboxamide. Phosphoribosyl-AMP + H2O <=> 5-(5-Phospho-D-ribosylaminoformimino)-1-(5-phosphoribosyl)-imidazole-4-carboxamide (R04037, EC 3.5.4.19). Catalysed by phosphoribosyl-AMP cyclohydrolase / phosphoribosyl-ATP pyrophosphohydrolase: hisI.
4) 5-(5-Phospho-D-ribosylaminoformimino)-1-(5-phosphoribosyl)-imidazole-4-carboxamide <=> N-(5'-Phospho-D-1'-ribulosylformimino)-5-amino-1-(5''-phospho-D-ribosyl)-4-imidazolecarboxamide (R04640, EC 5.3.1.16). Catalysed by phosphoribosylformimino-5-aminoimidazole carboxamide ribotide isomerase: hisA (NBC122_02618).
5) N-(5'-Phospho-D-1'-ribulosylformimino)-5-amino-1-(5''-phospho-D-ribosyl)-4-imidazolecarboxamide => D-erythro-1-(Imidazol-4-yl)glycerol 3-phosphate. N-(5'-Phospho-D-1'-ribulosylformimino)-5-amino-1-(5''-phospho-D-ribosyl)-4-imidazolecarboxamide + L-Glutamine <=> D-erythro-1-(Imidazol-4-yl)glycerol 3-phosphate + 1-(5'-Phosphoribosyl)-5-amino-4-imidazolecarboxamide + L-Glutamate (R04558, EC 4.3.2.10). Catalysed by imidazole glycerol-phosphate synthase subunit HisF: hisF (NBC122_02617); imidazole glycerol-phosphate synthase subunit HisH: hisH (NBC122_02619).
6) D-erythro-1-(Imidazol-4-yl)glycerol 3-phosphate => 3-(Imidazol-4-yl)-2-oxopropyl phosphate. D-erythro-1-(Imidazol-4-yl)glycerol 3-phosphate <=> 3-(Imidazol-4-yl)-2-oxopropyl phosphate + H2O (R03457, EC 4.2.1.19). Catalysed by imidazoleglycerol-phosphate dehydratase / histidinol-phosphatase: hisB (NBC122_02620).
7) 3-(Imidazol-4-yl)-2-oxopropyl phosphate <=> L-Histidinol phosphate. L-Histidinol phosphate + 2-Oxoglutarate <=> 3-(Imidazol-4-yl)-2-oxopropyl phosphate + L-Glutamate (R03243, EC 2.6.1.9). Catalysed by histidinol-phosphate aminotransferase: hisC2 (NBC122_02621).
8) L-Histidinol phosphate => L-Histidinol. L-Histidinol phosphate + H2O <=> L-Histidinol + Orthophosphate (R03013, EC 3.1.3.15). Catalysed by imidazoleglycerol-phosphate dehydratase / histidinol-phosphatase: hisB.
9) L-Histidinol => L-Histidinal. L-Histidinol + NAD+ <=> L-Histidinal + NADH + H+ (R03012, EC 1.1.1.23). Catalysed by histidinol dehydrogenase: hisD (NBC122_02622).
10) L-Histidinal => L-Histidine. L-Histidinal + H2O + NAD+ <=> L-Histidine + NADH + H+ (R01163, EC 1.1.1.23). Catalysed by histidinol dehydrogenase: hisD.

Histidine degradation, histidine => N-formiminoglutamate => glutamate (module M00045, complete in this genome)
1) L-Histidine => Urocanate. L-Histidine <=> Urocanate + Ammonia (R01168, EC 4.3.1.3). Catalysed by histidine ammonia-lyase: hutH (NBC122_00467).
2) Urocanate => 4-Imidazolone-5-propanoate. 4-Imidazolone-5-propanoate <=> Urocanate + H2O (R02914, EC 4.2.1.49). Catalysed by urocanate hydratase: hutU (NBC122_02485).
3) 4-Imidazolone-5-propanoate => N-Formimino-L-glutamate. 4-Imidazolone-5-propanoate + H2O <=> N-Formimino-L-glutamate (R02288, EC 3.5.2.7). Catalysed by imidazolonepropionase: hutI_1 (NBC122_01280).
4) N-Formimino-L-glutamate => N-Formyl-L-glutamate. Reaction R02286.
5) N-Formyl-L-glutamate => L-Glutamate. Reaction R00525.
  Alternative to steps 4-5: N-Formimino-L-glutamate => L-Glutamate. N-Formimino-L-glutamate + H2O <=> L-Glutamate + Formamide (R02285, EC 3.5.3.8). Catalysed by formiminoglutamase: hutG_2 (NBC122_01175).

Further reactions
  L-Histidine => Hercynine. L-Histidine + 3 S-Adenosyl-L-methionine + H+ <=> Hercynine + 3 S-Adenosyl-L-homocysteine (R01169, EC 2.1.1.44). Catalysed by L-histidine Nalpha-methyltransferase: egtD (NBC122_00935).
  Imidazole-4-acetaldehyde => Imidazole-4-acetate. Imidazole-4-acetaldehyde + NAD+ + H2O <=> Imidazole-4-acetate + NADH + H+ (R04065, EC 1.2.1.3). Catalysed by aldehyde dehydrogenase (NAD+): aldA (NBC122_00266), mdlD (NBC122_02676).

Modules complete in this genome
  Histidine biosynthesis, PRPP => histidine (M00026)
  Histidine degradation, histidine => N-formiminoglutamate => glutamate (M00045)
